A KEGG organism pathway
Organism: Shewanella psychrotolerans (Prokaryotes > Bacteria > other Gammaproteobacteria > Shewanella)
Projected from a reference pathway through KEGG orthologs, so not all of it need apply to this organism.
Only part of this genome's gene assignments is listed here.

[Reaction sequence 1 (genes listed for only part of it)]
1) L-Tyrosine <=> 3-(4-Hydroxyphenyl)pyruvate. L-Tyrosine + 2-Oxoglutarate <=> 3-(4-Hydroxyphenyl)pyruvate + L-Glutamate (R00734, EC 2.6.1.1, 2.6.1.57, 2.6.1.9). Catalysed by aspartate aminotransferase: K0I62_09910; histidinol-phosphate aminotransferase: hisC (K0I62_11435); aromatic-amino-acid transaminase: K0I62_09280.
2) 3-(4-Hydroxyphenyl)pyruvate => Homogentisate. 3-(4-Hydroxyphenyl)pyruvate + Oxygen <=> Homogentisate + CO2 (R02521, EC 1.13.11.27). Catalysed by 4-hydroxyphenylpyruvate dioxygenase: hppD (K0I62_11215).
3) Homogentisate => 4-Maleylacetoacetate. Homogentisate + Oxygen <=> 4-Maleylacetoacetate (R02519, EC 1.13.11.5). Catalysed by homogentisate 1,2-dioxygenase: K0I62_11210.
4) 4-Maleylacetoacetate <=> 4-Fumarylacetoacetate (R03181, EC 5.2.1.2). Catalysed by maleylacetoacetate isomerase: maiA (K0I62_12595).
5) 4-Fumarylacetoacetate => Acetoacetate + Fumarate. Reaction R01364.

[Further reactions]
* Succinate semialdehyde => Succinate. Succinate semialdehyde + NAD+ + H2O <=> Succinate + NADH + H+ (R00713, EC 1.2.1.16). Catalysed by succinate-semialdehyde dehydrogenase / glutarate-semialdehyde dehydrogenase: K0I62_16105.
* Succinate semialdehyde => Succinate. Succinate semialdehyde + NADP+ + H2O <=> Succinate + NADPH + H+ (R00714, EC 1.2.1.16, 1.2.1.79). Catalysed by succinate-semialdehyde dehydrogenase / glutarate-semialdehyde dehydrogenase: K0I62_16105.
* 3,4-Dihydroxyphenylethyleneglycol <=> 3,4-Dihydroxymandelaldehyde. 3,4-Dihydroxyphenylethyleneglycol + NAD+ <=> 3,4-Dihydroxymandelaldehyde + NADH + H+ (R04880, EC 1.1.1.1). Catalysed by S-(hydroxymethyl)glutathione dehydrogenase / alcohol dehydrogenase: K0I62_12000; acetaldehyde dehydrogenase / alcohol dehydrogenase: adhE (K0I62_10150); alcohol dehydrogenase: yiaY (K0I62_05080).

The pathway described above: Tyrosine metabolism - Shewanella psychrotolerans
KEGG pathway spsj00350
Class: Metabolism > Amino acid metabolism
